EMBL GEMs Corynebacterium renale CIP 52 96: Pyruvate metabolism
Organism: Corynebacterium renale CIP 52 96
6 reactions and 5 genes.
The model file names no subsystems; reactions are grouped by the subsystem or pathway that their identifiers have in BiGG, VMH, KEGG or MetaCyc, so a group may be only a fragment of its pathway.

1. Acetate kinase, EC 2.7.2.15
   Acetate + ATP <-> Acetyl phosphate + ADP  (cytosol)
   Genes: WP_048380900.1 or WP_083986117.1

2. Phosphotransacetylase, EC 2.3.1.8
   Acetyl-CoA + Phosphate <-> Acetyl phosphate + CoA  (cytosol)
   Genes: WP_048381094.1

3. Aldose reductase (acetol)
   Acetol + H+ + NADPH -> (S)-Propane-1,2-diol + NADP+  (cytosol)

4. Oxaloacetate decarboxylase sodium pump
   H+ [cytosol] + 2 Sodium [cytosol] + Oxaloacetate [cytosol] -> CO2 [cytosol] + Pyruvate [cytosol] + 2 Sodium [periplasm]

5. Pyruvate formate lyase, EC 2.3.1.54
   CoA + Pyruvate -> Acetyl-CoA + Formate  (cytosol)
   Genes: WP_083985910.1

6. Succinyl-CoA:acetate CoA transferase, EC 2.8.3.18
   Acetate + Succinyl-CoA <-> Acetyl-CoA + Succinate  (cytosol)
   Genes: WP_048380716.1

Genes: WP_048380900.1, WP_083986117.1, WP_083985910.1, WP_048381094.1, WP_048380716.1